Organism: Coffea canephora
Source: MapMan bin assignment (PLAZA 5.0)

Genes assigned to this bin (3):
- Cc08_g05780
- Cc05_g05120
- Cc02_g26570

MapMan bin: Protein biosynthesis > organelle machinery > mitochondrial ribosome > small ribosomal subunit proteome > component mtRPS2
Identifier: 17.7.1.2.1
Parent bin: Protein biosynthesis > organelle machinery > mitochondrial ribosome > small ribosomal subunit proteome
